Organism: Rattus norvegicus

Receptors in cell-cell communication lists:
- Itgb6 (Integrin beta-6): listed by ConnectomeDB2025; inferred from the human pair; PMID 27430624

Ligand: Dspp
Protein name: Dentin sialophosphoprotein